Tetrahydrofolate interconversion in Dyella japonica A8

Class: One-carbon metabolism. Proteins placed by automatic annotation (unreviewed entries).

Member: glycine hydroxymethyltransferase (EC 2.1.2.1). Genes: glyA (HY57_19525, A0A075K547)
  (6R)-5,10-methylene-5,6,7,8-tetrahydrofolate + glycine + H2O = (6S)-5,6,7,8-tetrahydrofolate + L-serine [RHEA:15481]
Member: methylenetetrahydrofolate reductase (NADH) (EC 1.5.1.54); methylenetetrahydrofolate reductase [NAD(P)H] (EC 1.5.1.20). Genes: HY57_06120 (A0A075JZ83)
  (6S)-5-methyl-5,6,7,8-tetrahydrofolate + NAD(+) = (6R)-5,10-methylene-5,6,7,8-tetrahydrofolate + NADH + H(+) [RHEA:19821]
Member: methenyltetrahydrofolate cyclohydrolase (EC 3.5.4.9); methylenetetrahydrofolate dehydrogenase (NADP(+)) (EC 1.5.1.5). Genes: folD (HY57_12470, A0A075K2V8)
  (6R)-5,10-methenyltetrahydrofolate + H2O = (6R)-10-formyltetrahydrofolate + H(+) [RHEA:23700]
  (6R)-5,10-methylene-5,6,7,8-tetrahydrofolate + NADP(+) = (6R)-5,10-methenyltetrahydrofolate + NADPH [RHEA:22812]
